Glycolysis in Streptococcus massiliensis

Class: Carbohydrate degradation. Proteins placed by automatic annotation (unreviewed entries).

Sub-pathway: D-glyceraldehyde 3-phosphate and glycerone phosphate from D-glucose
Step 2 of 4: glucose-6-phosphate isomerase (EC 5.3.1.9). Genes: gpi_1 (NCTC13765_00072, A0A380KSQ2), gpi_2 (NCTC13765_01682, A0A380L174)
  alpha-D-glucose 6-phosphate = beta-D-fructose 6-phosphate [RHEA:11816]
Step 3 of 4: 6-phosphofructokinase (EC 2.7.1.11). Genes: pfkA (NCTC13765_00365, A0A380KXP8)
  beta-D-fructose 6-phosphate + ATP = beta-D-fructose 1,6-bisphosphate + ADP + H(+) [RHEA:16109]

Sub-pathway: D-glyceraldehyde 3-phosphate from glycerone phosphate
Step 1 of 1: triose-phosphate isomerase (EC 5.3.1.1). Genes: tpiA_1 (NCTC13765_01091, A0A380KY90), tpiA_2 (NCTC13765_01983, A0A380L1X6)
  D-glyceraldehyde 3-phosphate = dihydroxyacetone phosphate [RHEA:18585]

Sub-pathway: pyruvate from D-glyceraldehyde 3-phosphate
Step 2 of 5: phosphoglycerate kinase (EC 2.7.2.3). Genes: pgk (NCTC13765_01453, A0A380KZG2)
  (2R)-3-phosphoglycerate + ATP = (2R)-3-phospho-glyceroyl phosphate + ADP [RHEA:14801]
Step 3 of 5: phosphoglycerate mutase (2,3-diphosphoglycerate-dependent) (EC 5.4.2.11); phosphoglycerate mutase (2,3-diphosphoglycerate-independent) (EC 5.4.2.12). Genes: gpmA_4 (NCTC13765_02041, A0A380KZT4)
  (2R)-2-phosphoglycerate = (2R)-3-phosphoglycerate [RHEA:15901]
Step 4 of 5: phosphopyruvate hydratase (EC 4.2.1.11). Genes: eno (NCTC13765_00701, A0A380KYN1)
  (2R)-2-phosphoglycerate = phosphoenolpyruvate + H2O [RHEA:10164]
Step 5 of 5: pyruvate kinase (EC 2.7.1.40). Genes: pyk (NCTC13765_00364, A0A380KVG2)
  pyruvate + ATP = phosphoenolpyruvate + ADP + H(+) [RHEA:18157]
